# D-Amino acid metabolism - Flavobacterium alkalisoli
KEGG pathway fak00470
Organism: Flavobacterium alkalisoli (Prokaryotes > Bacteria > Bacteroidota > Flavobacterium)
Genes are placed on KEGG's reference pathway by orthology. The organism may not use every step.
Class: Metabolism > Metabolism of other amino acids

Reactions
  L-Alanine <=> D-Alanine (R00401, EC 5.1.1.1). Catalysed by alanine racemase: alr (FUA48_05340); Alr-MurF fusion protein: FUA48_05185.
  D-Alanine => D-Alanyl-D-alanine. ATP + 2 D-Alanine <=> ADP + Orthophosphate + D-Alanyl-D-alanine (R01150, EC 6.3.2.4). Catalysed by D-alanine-D-alanine ligase: FUA48_17235.
  D-Glutamate => UDP-N-acetylmuramoyl-L-alanyl-D-glutamate. ATP + UDP-N-acetylmuramoyl-L-alanine + D-Glutamate <=> ADP + Orthophosphate + UDP-N-acetylmuramoyl-L-alanyl-D-glutamate (R02783, EC 6.3.2.9). Catalysed by UDP-N-acetylmuramoylalanine--D-glutamate ligase: FUA48_01255.
  L-Glutamate <=> D-Glutamate (R00260, EC 5.1.1.3). Catalysed by glutamate racemase: murI (FUA48_01750).
  L-Ornithine <=> D-Ornithine (R00672, EC 5.1.1.12). Catalysed by ornithine racemase: FUA48_00055.
  LL-2,6-Diaminoheptanedioate <=> meso-2,6-Diaminoheptanedioate (R02735, EC 5.1.1.7). Catalysed by diaminopimelate epimerase: FUA48_00100.
  meso-2,6-Diaminoheptanedioate => L-Lysine. meso-2,6-Diaminoheptanedioate <=> L-Lysine + CO2 (R00451, EC 4.1.1.20). Catalysed by diaminopimelate decarboxylase: lysA (FUA48_15595).
